Methionine Metabolism in Nocardioides insulae DSM 17944
Subsystem of EMBL GEMs Nocardioides insulae DSM 17944, a genome-scale metabolic model of Nocardioides insulae DSM 17944. It holds 17 reactions and 13 genes.
The model file names no subsystems; reactions are grouped by the subsystem or pathway that their identifiers have in BiGG, VMH, KEGG or MetaCyc, so a group may be only a fragment of its pathway.

- L-Homoserine + Succinyl-CoA => CoA + O-Succinyl-L-homoserine in the cytosol. Homoserine O-succinyltransferase (EC 2.3.1.46), no gene assigned.
- L-Cysteine + O-Succinyl-L-homoserine => L-Cystathionine + H+ + Succinate in the cytosol. O-succinylhomoserine lyase (L-cysteine) (EC 2.5.1.48), encoded by WP_028658951.1.
- L-Cystathionine + H2O => 2-Oxobutanoate + L-Cysteine + Ammonium in the cytosol. Cystathionine g lyase (EC 4.4.1.1), encoded by WP_028658951.1.
- L-Cystathionine + H2O => L-Homocysteine + Ammonium + Pyruvate in the cytosol. Cystathionine b-lyase (EC 4.4.1.8), encoded by WP_051218075.1.
- S-Adenosyl-L-homocysteine + H2O <=> Adenosine + L-Homocysteine in the cytosol. Adenosylhomocysteinase (EC 3.3.1.1), encoded by WP_028659687.1.
- L-Homocysteine + L-Serine => L-Cystathionine + H2O in the cytosol. Cystathionine beta synthase (EC 4.2.1.22), encoded by WP_028659504.1.
- S-Adenosyl-L-methionine + L-Homocysteine => S-Adenosyl-L-homocysteine + H+ + L-Methionine in the cytosol. Homocysteine S-methyltransferase (EC 2.1.1.10), encoded by WP_028660328.1 or WP_051218150.1.
- S-Adenosyl-L-homocysteine + H2O => Adenine + S-Ribosyl-L-homocysteine in the cytosol. S-adenosylhomocysteine nucleosidase (EC 3.2.2.9), encoded by WP_028660922.1.
- ATP + H2O + L-Methionine => S-Adenosyl-L-methionine + Phosphate + Diphosphate in the cytosol. Methionine adenosyltransferase (EC 2.5.1.6), encoded by WP_028658622.1.
- Hydrogen peroxide + L-Methionine => H2O + L-Methionine Sulfoxide in the cytosol. Methionine oxidation (spontaneous), spontaneous (no gene).
- L-Methionine Sulfoxide + Reduced thioredoxin => H2O + L-Methionine + Oxidized thioredoxin in the cytosol. L-methionine-S-oxide reductase (EC 1.8.4.14), encoded by (WP_028659521.1 and WP_028659972.1) or (WP_028659521.1 and WP_028661261.1).
- Hydrogen peroxide + L-Methionine => H2O + L-methionine-R-sulfoxide in the cytosol. Methionine oxidation 2 (spontaneous), spontaneous (no gene).
- L-methionine-R-sulfoxide + Reduced thioredoxin => H2O + L-Methionine + Oxidized thioredoxin in the cytosol. L-methionine-R-sulfoxide reductase (EC 1.8.4.14), encoded by WP_028659447.1.
- 5-Methyltetrahydrofolate + L-Homocysteine => H+ + L-Methionine + 5,6,7,8-Tetrahydrofolate in the cytosol. Methionine synthase (EC 2.1.1.13), encoded by WP_084653716.1.
- 5-Methyltetrahydrofolate + L-Homocysteine => L-Methionine + 5,6,7,8-Tetrahydrofolate in the cytosol. METS (EC 2.1.1.13), encoded by WP_084653716.1.
- Hydrogen sulfide + O-Succinyl-L-homoserine => H+ + L-Homocysteine + Succinate in the cytosol. O-succinylhomoserine lyase (H2S) (EC 2.5.1.48), encoded by WP_028658951.1.
- H2O + O-Succinyl-L-homoserine => 2-Oxobutanoate + H+ + Ammonium + Succinate in the cytosol. O succinylhomoserine lyase  elimination   reversible (EC 4.2.99.9), encoded by WP_028658951.1.

Genes: WP_028659687.1, WP_028660922.1, WP_028658951.1, WP_051218075.1, WP_028659504.1, WP_028660328.1, WP_051218150.1, WP_028658622.1, WP_084653716.1, WP_028659521.1, WP_028659972.1, WP_028661261.1, WP_028659447.1